Organism: Carica papaya
Source: MapMan bin assignment (PLAZA 5.0)

Genes assigned to this bin (1):
- Cpa.g.sc9.72

MapMan bin: External stimuli response > symbiont > arbuscule branching > transcription factor (MIG1)
Identifier: 26.10.2.4
Parent bin: External stimuli response > symbiont > arbuscule branching
